A KEGG organism pathway
Organism: Campylobacter lari RM2100 (Prokaryotes > Bacteria > Campylobacterota > Campylobacter)
Derived from the reference map by orthology, which does not show that the pathway is active here.

[Reactions]
* UDP-N-acetyl-alpha-D-glucosamine => UDP-N-acetyl-3-(1-carboxyvinyl)-D-glucosamine. Phosphoenolpyruvate + UDP-N-acetyl-alpha-D-glucosamine <=> UDP-N-acetyl-3-(1-carboxyvinyl)-D-glucosamine + Orthophosphate (R00660, EC 2.5.1.7). Catalysed by UDP-N-acetylglucosamine 1-carboxyvinyltransferase: murA (CLA_0736).
* UDP-N-acetyl-3-(1-carboxyvinyl)-D-glucosamine => UDP-N-acetylmuramate. UDP-N-acetylmuramate + NAD+ <=> UDP-N-acetyl-3-(1-carboxyvinyl)-D-glucosamine + NADH + H+ (R03191, EC 1.3.1.98). Catalysed by UDP-N-acetylmuramate dehydrogenase: murB (CLA_0156).
* UDP-N-acetylmuramate => UDP-N-acetylmuramoyl-L-alanine. ATP + UDP-N-acetylmuramate + L-Alanine <=> ADP + Orthophosphate + UDP-N-acetylmuramoyl-L-alanine (R03193, EC 6.3.2.8). Catalysed by UDP-N-acetylmuramate--alanine ligase: murC (CLA_1156).
* UDP-N-acetylmuramoyl-L-alanine => UDP-N-acetylmuramoyl-L-alanyl-D-glutamate. ATP + UDP-N-acetylmuramoyl-L-alanine + D-Glutamate <=> ADP + Orthophosphate + UDP-N-acetylmuramoyl-L-alanyl-D-glutamate (R02783, EC 6.3.2.9). Catalysed by UDP-N-acetylmuramoylalanine--D-glutamate ligase: murD (CLA_0266).
* UDP-N-acetylmuramoyl-L-alanyl-gamma-D-glutamyl-L-lysine + D-Alanyl-D-alanine => UDPMurNAc(oyl-L-Ala-D-gamma-Glu-L-Lys-D-Ala-D-Ala). ATP + UDP-N-acetylmuramoyl-L-alanyl-gamma-D-glutamyl-L-lysine + D-Alanyl-D-alanine <=> ADP + Orthophosphate + UDPMurNAc(oyl-L-Ala-D-gamma-Glu-L-Lys-D-Ala-D-Ala) (R04573, EC 6.3.2.10). Catalysed by UDP-N-acetylmuramoyl-tripeptide--D-alanyl-D-alanine ligase: murF (CLA_0637).
* UDPMurNAc(oyl-L-Ala-D-gamma-Glu-L-Lys-D-Ala-D-Ala) + di-trans,poly-cis-Undecaprenyl phosphate => MurAc(oyl-L-Ala-D-gamma-Glu-L-Lys-D-Ala-D-Ala)-diphospho-undecaprenol. UDPMurNAc(oyl-L-Ala-D-gamma-Glu-L-Lys-D-Ala-D-Ala) + di-trans,poly-cis-Undecaprenyl phosphate <=> UMP + MurAc(oyl-L-Ala-D-gamma-Glu-L-Lys-D-Ala-D-Ala)-diphospho-undecaprenol (R05629, EC 2.7.8.13). Catalysed by phospho-N-acetylmuramoyl-pentapeptide-transferase: mraY (CLA_0267).
* MurAc(oyl-L-Ala-D-gamma-Glu-L-Lys-D-Ala-D-Ala)-diphospho-undecaprenol => Undecaprenyl-diphospho-N-acetylmuramoyl-(N-acetylglucosamine)-L-alanyl-gamma-D-glutamyl-L-lysyl-D-alanyl-D-alanine. MurAc(oyl-L-Ala-D-gamma-Glu-L-Lys-D-Ala-D-Ala)-diphospho-undecaprenol + UDP-N-acetyl-alpha-D-glucosamine <=> Undecaprenyl-diphospho-N-acetylmuramoyl-(N-acetylglucosamine)-L-alanyl-gamma-D-glutamyl-L-lysyl-D-alanyl-D-alanine + UDP (R05662, EC 2.4.1.227). Catalysed by UDP-N-acetylglucosamine--N-acetylmuramyl-(pentapeptide) pyrophosphoryl-undecaprenol N-acetylglucosamine transferase: murG (CLA_0748).
* UDP-N-acetylmuramoyl-L-alanyl-D-glutamate => UDP-N-acetylmuramoyl-L-alanyl-gamma-D-glutamyl-meso-2,6-diaminopimelate. ATP + UDP-N-acetylmuramoyl-L-alanyl-D-glutamate + meso-2,6-Diaminoheptanedioate <=> ADP + Orthophosphate + UDP-N-acetylmuramoyl-L-alanyl-gamma-D-glutamyl-meso-2,6-diaminopimelate (R02788, EC 6.3.2.13). Catalysed by UDP-N-acetylmuramoyl-L-alanyl-D-glutamate--2,6-diaminopimelate ligase: murE (CLA_0112).
* UDP-N-acetylmuramoyl-L-alanyl-gamma-D-glutamyl-meso-2,6-diaminopimelate + D-Alanyl-D-alanine => UDP-N-acetylmuramoyl-L-alanyl-D-glutamyl-6-carboxy-L-lysyl-D-alanyl-D-alanine. ATP + UDP-N-acetylmuramoyl-L-alanyl-gamma-D-glutamyl-meso-2,6-diaminopimelate + D-Alanyl-D-alanine <=> ADP + Orthophosphate + UDP-N-acetylmuramoyl-L-alanyl-D-glutamyl-6-carboxy-L-lysyl-D-alanyl-D-alanine (R04617, EC 6.3.2.10). Catalysed by UDP-N-acetylmuramoyl-tripeptide--D-alanyl-D-alanine ligase: murF.
* UDP-N-acetylmuramoyl-L-alanyl-D-glutamyl-6-carboxy-L-lysyl-D-alanyl-D-alanine + di-trans,poly-cis-Undecaprenyl phosphate => Undecaprenyl-diphospho-N-acetylmuramoyl-L-alanyl-D-glutamyl-meso-2,6-diaminopimeloyl-D-alanyl-D-alanine. UDP-N-acetylmuramoyl-L-alanyl-D-glutamyl-6-carboxy-L-lysyl-D-alanyl-D-alanine + di-trans,poly-cis-Undecaprenyl phosphate <=> UMP + Undecaprenyl-diphospho-N-acetylmuramoyl-L-alanyl-D-glutamyl-meso-2,6-diaminopimeloyl-D-alanyl-D-alanine (R05630, EC 2.7.8.13). Catalysed by phospho-N-acetylmuramoyl-pentapeptide-transferase: mraY.
* Undecaprenyl-diphospho-N-acetylmuramoyl-L-alanyl-D-glutamyl-meso-2,6-diaminopimeloyl-D-alanyl-D-alanine => Undecaprenyl-diphospho-N-acetylmuramoyl-(N-acetylglucosamine)-L-alanyl-D-glutamyl-meso-2,6-diaminopimeloyl-D-alanyl-D-alanine. Undecaprenyl-diphospho-N-acetylmuramoyl-L-alanyl-D-glutamyl-meso-2,6-diaminopimeloyl-D-alanyl-D-alanine + UDP-N-acetyl-alpha-D-glucosamine <=> Undecaprenyl-diphospho-N-acetylmuramoyl-(N-acetylglucosamine)-L-alanyl-D-glutamyl-meso-2,6-diaminopimeloyl-D-alanyl-D-alanine + UDP (R05032, EC 2.4.1.227). Catalysed by UDP-N-acetylglucosamine--N-acetylmuramyl-(pentapeptide) pyrophosphoryl-undecaprenol N-acetylglucosamine transferase: murG.
* UDP-N-acetyl-3-(1-carboxyvinyl)-D-glucosamine => UDP-N-acetylmuramate. UDP-N-acetylmuramate + NADP+ <=> UDP-N-acetyl-3-(1-carboxyvinyl)-D-glucosamine + NADPH + H+ (R03192, EC 1.3.1.98). Catalysed by UDP-N-acetylmuramate dehydrogenase: murB.
* D-Alanine <=> D-Alanyl-D-alanine. ATP + 2 D-Alanine <=> ADP + Orthophosphate + D-Alanyl-D-alanine (R01150, EC 6.3.2.4). Catalysed by D-alanine-D-alanine ligase: ddlA (CLA_0634).
* trans,trans-Farnesyl diphosphate => di-trans,poly-cis-Undecaprenyl diphosphate. trans,trans-Farnesyl diphosphate + 8 Isopentenyl diphosphate <=> di-trans,poly-cis-Undecaprenyl diphosphate + 8 Diphosphate (R06447, EC 2.5.1.31). Catalysed by undecaprenyl diphosphate synthase: ispU (CLA_0978).
* di-trans,poly-cis-Undecaprenyl diphosphate => di-trans,poly-cis-Undecaprenyl phosphate. di-trans,poly-cis-Undecaprenyl diphosphate + H2O <=> di-trans,poly-cis-Undecaprenyl phosphate + Orthophosphate (R05627, EC 3.6.1.27). Catalysed by undecaprenyl-diphosphatase: bacA (CLA_0027).

[Other genes on the map]
* pbpA (CLA_1074): penicillin-binding protein 1A [K05366; EC 2.4.99.28, 3.4.16.4]
* pbpB (CLA_1499): penicillin-binding protein 1C [K05367; EC 2.4.99.28]
* ftsW (CLA_0591): cell division protein, FtsW/RodA/SpoVE family [K03588; EC 2.4.99.28]
* rodA (CLA_0608): rod shape-determining protein [K05837; EC 2.4.99.28]
* mrdA (CLA_0661): penicillin-binding protein 2 [K05515; EC 3.4.16.4]
* ftsI (CLA_1068): cell division protein FtsI / penicillin-binding protein [K03587; EC 3.4.16.4]

Name of this pathway: Peptidoglycan biosynthesis - Campylobacter lari RM2100
KEGG pathway cla00550
Class: Metabolism > Glycan biosynthesis and metabolism
